Protein biosynthesis > translation initiation > Pre-Initiation Complex (PIC) module > eIF3 mRNA-to-PIC binding complex > component eIF3g
Ananas comosus, MapMan bin assignment (PLAZA 5.0)

Identifier: 17.4.1.3.7
Parent bin: Protein biosynthesis > translation initiation > Pre-Initiation Complex (PIC) module > eIF3 mRNA-to-PIC binding complex

Genes assigned to this bin (1):
- LOC109725779 (eukaryotic translation initiation factor 3 subunit G)
